Metabolic network rhea_SYNY3 of Synechocystis sp. (strain ATCC 27184 / PCC 6803 / Kazusa): one group of reactions.

- glutamate dehydrogenase (NADP(+)): NADP(+) + L-glutamate + H2O <=> 2-oxoglutarate + NADPH + H(+) + NH4(+) [generic compartment 1]. Genes: gdhA
- glycine oxidase: glycine + O2 + H2O <=> glyoxylate + NH4(+) + H2O2 [generic compartment 1]. Genes: slr0633
- pyridoxal 5'-phosphate synthase: pyridoxal 5'-phosphate + H2O2 <=> pyridoxine 5'-phosphate + O2 [generic compartment 1]. Genes: fprA
- pyridoxal 5'-phosphate synthase: pyridoxal 5'-phosphate + NH4(+) + H2O2 <=> pyridoxamine 5'-phosphate + O2 + H2O [generic compartment 1]. Genes: fprA
- glutamate synthase (ferredoxin): 2 oxidized [2Fe-2S]-[ferredoxin] + 2 L-glutamate <=> 2 reduced [2Fe-2S]-[ferredoxin] + 2-oxoglutarate + L-glutamine [generic compartment 1]. Genes: gltB or gltS
- glycine dehydrogenase (aminomethyl-transferring): N(6)-[(R)-lipoyl]-L-lysyl-[glycine-cleavage complex H protein] + glycine <=> N(6)-[(R)-S(8)-aminomethyldihydrolipoyl]-L-lysyl-[glycine-cleavage complex H protein] + CO2 [generic compartment 1]. Genes: gcvP
- L-aspartate oxidase: L-aspartate + O2 <=> iminosuccinate + H2O2 [generic compartment 1]. Genes: nadB

Group: Oxidoreductases: acting on the CH-NH2 group of donors (EC 1.4)
